A KEGG organism pathway
Organism: Methanosphaera sp. ISO3-F5 (Prokaryotes > Archaea > Methanobacteriota > Methanosphaera)
The steps and any description are KEGG's general ones. This genome's genes are matched to them by orthology.

## Genes
* PXD04_02280: chorismate-binding protein [K01657; EC 4.1.3.27]
* PXD04_02275: aminodeoxychorismate/anthranilate synthase component II [K01658; EC 4.1.3.27]
* PXD04_07335: class I adenylate-forming enzyme family protein [K01897; EC 6.2.1.3]
* PXD04_03865: ABC transporter substrate-binding protein [K02035]
* PXD04_03895: ABC transporter substrate-binding protein [K02035]
* PXD04_03875: ABC transporter permease [K02033]
* PXD04_03900: ABC transporter permease [K02033]
* PXD04_03880: ABC transporter permease [K02034]
* PXD04_03905: ABC transporter permease [K02034]
* PXD04_03885: ABC transporter ATP-binding protein [K02031]
* PXD04_03910: ABC transporter ATP-binding protein [K02031]
* PXD04_03890: ATP-binding cassette domain-containing protein [K02032]
* PXD04_03915: ATP-binding cassette domain-containing protein [K02032]
* secY (PXD04_09925): preprotein translocase subunit SecY [K03076]
* ftsY (PXD04_06400): signal recognition particle-docking protein FtsY [K03110]
* PXD04_03460: signal recognition particle protein Srp54 [K03106; EC 3.6.5.4]

This pathway is Quorum sensing - Methanosphaera sp. ISO3-F5.
KEGG pathway meis02024
Class: Cellular Processes > Cellular community - prokaryotes
